Organism: Caballeronia mineralivorans PML1(12). Proteins placed by automatic annotation (unreviewed entries).

Sub-pathway: acetoacetate from (S)-3-hydroxy-3-methylglutaryl-CoA
Step 1 of 1: hydroxymethylglutaryl-CoA lyase (EC 4.1.3.4). Genes: EOS_28075 (A0A0J1CRA2)
  (3S)-3-hydroxy-3-methylglutaryl-CoA = acetoacetate + acetyl-CoA [RHEA:24404]

Pathway: (S)-3-hydroxy-3-methylglutaryl-CoA degradation (metabolic intermediate metabolism) in Caballeronia mineralivorans PML1(12).
